# 676746008 targets

Organism: Sisymbrium irio
Source: PlantRegMap
Method: promoter scan with the factor's binding motif, no further support

Genes with the motif in their promoter (335):
676695190 676696696 676697092 676697930 676698466 676698964 676699566 676699694 676700032 676701058 676701164 676701524 676701976 676702044 676702232 676702476 676702502 676702668 676702702 676703210 676703350 676703526 676704024 676704038 676704556
676704602 676705500 676706056 676706090 676706224 676706742 676706980 676707730 676708834 676709132 676709444 676709654 676709740 676709876 676709946 676710058 676710086 676710198 676710480 676710554 676711440 676711742 676712060 676712458 676712926
676713070 676713358 676714210 676714280 676714722 676715082 676715312 676715488 676715570 676715646 676715656 676716510 676716916 676717506 676718424 676718522 676718584 676718586 676718682 676718750 676718790 676718852 676718880 676718908 676719424
676719706 676720036 676720740 676721480 676722214 676722274 676722718 676722756 676723058 676723188 676723382 676723494 676723530 676723598 676723728 676724858 676724906 676725058 676725172 676725348 676725638 676725744 676725746 676726104 676726146
676726210 676726388 676726702 676727180 676727344 676727428 676727620 676728868 676728964 676730244 676730472 676730594 676730598 676731638 676731816 676732050 676732136 676732278 676732604 676732826 676733032 676733120 676733314 676733982 676734026
676734326 676734430 676734510 676734776 676735030 676735812 676735928 676736044 676736280 676737568 676738134 676738240 676738296 676739014 676739182 676739228 676739918 676740342 676741258 676741794 676742608 676742864 676744268 676744340 676745126
676745268 676745448 676745772 676745812 676745842 676746038 676746258 676746282 676746466 676746656 676747124 676747584 676747938 676748106 676748254 676748296 676748604 676748608 676748612 676749158 676749254 676749688 676749712 676749914 676749932
676750806 676750868 676751154 676751424 676751614 676751692 676751774 676752130 676752132 676752176 676752318 676752430 676752924 676753284 676753420 676753488 676753566 676753568 676753684 676753906 676754118 676754452 676754460 676754464 676754500
676754570 676754674 676754806 676754890 676755018 676755422 676755804 676755818 676755906 676755918 676756660 676757062 676757512 676758016 676758102 676758116 676758464 676758550 676758602 676758820 676759160 676759216 676759486 676759496 676759498
676759788 676759832 676760404 676760456 676761146 676761728 676762024 676762578 676762712 676762732 676762764 676762958 676763910 676764436 676764438 676765022 676765114 676765340 676765522 676765798 676765950 676766030 676766076 676766300 676766784
676766824 676767282 676767454 676767544 676767604 676767782 676768190 676768524 676768676 676768998 676769014 676769142 676769828 676769902 676770222 676770392 676770446 676770804 676770820 676770966 676771298 676771728 676772064 676772456 676772772
676773856 676774276 676774682 676774858 676774964 676775264 676775504 676776022 676776996 676777214 676777630 676777976 676778364 676778382 676779240 676779520 676780884 676781174 676781204 676781622 676782524 676783066 676783102 676783106 676783858
676784074 676784186 676784266 676784428 676784684 676784870 676785308 676785442 676785450 676785826 676785842 676785956 676786838 676786938 676787286 676787564 676788366 676789460 676789832 676789834 676790480 676790524 676791950 676792006 676792226
676792564 676792898 676793086 676793448 676793496 676793516 676794770 676794852 676794910 676794934
